A KEGG organism pathway
Organism: Xenorhabdus stockiae (Prokaryotes > Bacteria > Enterobacteria > Xenorhabdus)
The steps and any description are KEGG's general ones. This genome's genes are matched to them by orthology.
Only part of this genome's gene assignments is listed here.

[Reactions]
- trans-3-Chloro-2-propene-1-ol => trans-3-Chloroallyl aldehyde. trans-3-Chloro-2-propene-1-ol + NAD+ <=> trans-3-Chloroallyl aldehyde + NADH + H+ (R05233, EC 1.1.1.1). Catalysed by acetaldehyde dehydrogenase / alcohol dehydrogenase: adhE (AB0856_002206).
- cis-3-Chloro-2-propene-1-ol => cis-3-Chloroallyl aldehyde. cis-3-Chloro-2-propene-1-ol + NAD+ <=> cis-3-Chloroallyl aldehyde + NADH + H+ (R05234, EC 1.1.1.1). Catalysed by acetaldehyde dehydrogenase / alcohol dehydrogenase: adhE.

Name of this pathway: Chloroalkane and chloroalkene degradation - Xenorhabdus stockiae
KEGG pathway xsk00625
Class: Metabolism > Xenobiotics biodegradation and metabolism
